Organism: Brassica napus
Source: PlantRegMap
Method: promoter motif matches that lie in conserved elements or pass the FunTFBS conservation filter

Targets with a functional binding site (FunTFBS) (172):
BnaA01g01320D, BnaA01g06270D, BnaA01g06330D, BnaA01g10220D, BnaA01g27130D, BNAA01G30110D, BnaA01g31180D, BnaA01g33420D, BnaA01g36370D, BnaA02g01280D, BnaA02g02530D, BnaA02g07530D, BnaA02g16660D, BNAA02G18180D, BnaA02g21030D, BnaA02g25110D, BnaA02g27670D, BnaA02g32460D, BnaA02g32490D, BnaA02g34400D, BnaA02g35660D, BnaA03g03680D, BnaA03g06330D, BnaA03g13000D, BnaA03g19190D,
BnaA03g20650D, BnaA03g30260D, BnaA03g31560D, BnaA03g33660D, BnaA03g51050D, BnaA03g53200D, BnaA04g04910D, BNAA04G05780D, BNAA04G05790D, BnaA04g23480D, BnaA04g28630D, BnaA05g03490D, BnaA05g09150D, BnaA05g10100D, BnaA05g13550D, BnaA05g22270D, BnaA05g22280D, BnaA05g23420D, BnaA05g35870D, BnaA06g10710D, BnaA06g13520D, BnaA06g15400D, BnaA06g18770D, BnaA06g22540D, BnaA06g23750D,
BnaA06g26390D, BnaA07g01950D, BnaA07g08450D, BnaA07g11550D, BnaA07g11560D, BnaA07g16850D, BnaA07g36440D, BnaA07g37400D, BnaA08g02360D, BnaA08g05370D, BnaA08g12880D, BnaA09g01360D, BnaA09g09560D, BnaA09g19630D, BnaA09g20210D, BnaA09g21240D, BNAA09G26720D, BnaA09g30540D, BnaA09g40830D, BnaA10g01150D, BnaA10g07630D, BnaA10g07720D, BnaA10g12890D, BnaA10g18920D, BnaA10g19560D,
BnaA10g19570D, BnaA10g20670D, BnaA10g21060D, BnaA10g21070D, BnaA10g29510D, BnaA10g29820D, BnaAnng09190D, BnaAnng11580D, BnaAnng15240D, BnaAnng40670D, BnaC01g03360D, BnaC01g07540D, BnaC01g07580D, BnaC01g11450D, BnaC01g12020D, BnaC01g34580D, BnaC01g39540D, BnaC01g39910D, BnaC02g00990D, BnaC02g05930D, BnaC02g18390D, BnaC02g24170D, BnaC02g30760D, BnaC02g38170D, BnaC03g05180D,
BnaC03g22840D, BnaC03g24680D, BnaC03g29030D, BnaC03g29240D, BnaC03g35580D, BnaC03g38830D, BnaC03g49470D, BnaC03g59240D, BnaC03g63220D, BnaC03g63580D, BnaC03g77560D, BnaC04g10560D, BnaC04g11020D, BnaC04g24920D, BnaC04g27650D, BnaC04g36980D, BnaC04g43930D, BnaC04g47350D, BnaC05g01240D, BnaC05g02080D, BnaC05g10980D, BnaC05g12220D, BnaC05g15530D, BNAC05G17000D, BnaC05g17890D,
BNAC05G19980D, BnaC05g22680D, BnaC05g30960D, BnaC05g36280D, BnaC05g37040D, BnaC05g42040D, BnaC06g08980D, BnaC06g15910D, BnaC06g16070D, BnaC06g20440D, BnaC07g03580D, BnaC07g09740D, BnaC07g09750D, BnaC07g23070D, BnaC07g30590D, BnaC07g42920D, BnaC07g44670D, BnaC07g45470D, BnaC08g00180D, BnaC08g00190D, BnaC08g02590D, BnaC08g07650D, BnaC08g11700D, BnaC08g11710D, BnaC08g35440D,
BnaC09g03300D, BnaC09g06700D, BnaC09g23610D, BnaC09g25190D, BnaC09g28190D, BnaC09g28320D, BnaC09g34720D, BnaC09g35110D, BnaC09g40930D, BnaC09g41670D, BnaC09g44690D, BnaC09g52860D, BnaC09g54630D, BnaC09g54640D, BnaC09g54650D, BnaCnng15710D, BnaCnng25590D, BnaCnng43100D, BnaCnng47970D, BnaCnng52600D, BnaCnng60520D, BNACNNG75970D

Regulon: BnaA03g32170D targets
